D-ribose degradation in Eubacterium ventriosum

Class: Carbohydrate metabolism. Proteins placed by automatic annotation (unreviewed entries).

Sub-pathway: D-ribose 5-phosphate from beta-D-ribopyranose
Step 2 of 2: ribokinase (EC 2.7.1.15). Genes: rbsK (DW944_09770, A0A413R6C4)
  D-ribose + ATP = D-ribose 5-phosphate + ADP + H(+) [RHEA:13697]
